# DNA replication - Hymenobacter taeanensis
KEGG pathway hts03030
Organism: Hymenobacter taeanensis (Prokaryotes > Bacteria > Bacteroidota > Hymenobacter)
Derived from the reference map by orthology, which does not show that the pathway is active here.
Class: Genetic Information Processing > Replication and repair

Genes:
- HMJ29_08815: 3'-5' exonuclease [K02342; EC 2.7.7.7]
- HMJ29_17290: GIY-YIG nuclease family protein [K02342; EC 2.7.7.7]
- dnaE (HMJ29_02790): DNA polymerase III subunit alpha [K02337; EC 2.7.7.7]
- dnaX (HMJ29_10655): DNA polymerase III subunit gamma/tau [K02343; EC 2.7.7.7]
- HMJ29_03235: DNA polymerase III subunit delta [K02341; EC 2.7.7.7]
- holA (HMJ29_17440): DNA polymerase III subunit delta [K02340; EC 2.7.7.7]
- dnaN (HMJ29_15085): DNA polymerase III subunit beta [K02338; EC 2.7.7.7]
- dnaB (HMJ29_13000): replicative DNA helicase [K02314; EC 5.6.2.3]
- dnaB (HMJ29_19590): replicative DNA helicase [K02314; EC 5.6.2.3]
- HMJ29_16715: DNA primase [K02316; EC 2.7.7.101]
- HMJ29_09575: single-stranded DNA-binding protein [K03111]
- rnhA (HMJ29_16370): ribonuclease HI [K03469; EC 3.1.26.4]
- HMJ29_02095: ribonuclease HII [K03470; EC 3.1.26.4]
- polA (HMJ29_08810): DNA polymerase I [K02335; EC 2.7.7.7]
- ligA (HMJ29_16870): NAD-dependent DNA ligase LigA [K01972; EC 6.5.1.2]
